S-adenosylmethioninamine biosynthesis in Robertmurraya kyonggiensis

Class: Amine and polyamine biosynthesis. Proteins placed by automatic annotation (unreviewed entries).

Sub-pathway: S-adenosylmethioninamine from S-adenosyl-L-methionine
Step 1 of 1: adenosylmethionine decarboxylase (EC 4.1.1.50). Genes: speD (FA727_00405, A0A4U1D9G5)
  S-adenosyl-L-methionine + H(+) = S-adenosyl 3-(methylsulfanyl)propylamine + CO2 [RHEA:15981]
